Pathway: Styrene degradation - Mycolicibacterium doricum
KEGG pathway mdr00643
Organism: Mycolicibacterium doricum (Prokaryotes > Bacteria > Actinomycetota > Mycolicibacterium)
Projected from a reference pathway through KEGG orthologs, so not all of it need apply to this organism.
Class: Metabolism > Xenobiotics biodegradation and metabolism

Reactions
  Acrylonitrile => Acrylamide. Acrylamide <=> Acrylonitrile + H2O (R05379, EC 4.2.1.84). Catalysed by nitrile hydratase subunit alpha: nthA (MDOR_04500); nitrile hydratase subunit beta: MDOR_04510.
  Acrylamide => Acrylic acid. Acrylic acid + Ammonia <=> Acrylamide + H2O (R05551, EC 3.5.1.4). Catalysed by amidase: MDOR_25560.
  Phenylacetonitrile => 2-Phenylacetamide. Phenylacetonitrile + H2O <=> 2-Phenylacetamide (R07854, EC 4.2.1.84). Catalysed by nitrile hydratase subunit alpha: nthA; nitrile hydratase subunit beta: MDOR_04510.
  2-Phenylacetamide => Phenylacetic acid. 2-Phenylacetamide + H2O <=> Phenylacetic acid + Ammonia (R02540, EC 3.5.1.4). Catalysed by amidase: MDOR_25560.
